Organism: Canis familiaris

Inferred computationally, by protein orthology, from the curated human pathway; names of forms and residue numbers follow that pathway's proteins.

Steps, following the curated links (steps without a link are placed after those that make their inputs):

Step 1: ABCG1-mediated transport of intracellular cholesterol to the cell surface
Equation: CHOL [transport vesicle membrane] + H2O [cytosol] + ATP [cytosol] -> CHOL [plasma membrane] + Pi [cytosol] + ADP [cytosol]
Catalyst: ABCG1 dimer [plasma membrane], cholesterol transfer activity
Where:
  CHOL = cholesterol
  ABCG1 dimer = complex of 2 ABCG1
Evidence (PubMed): 15994327
Followed by: step 3, step 2

Step 2: Discoidal HDL binds membrane-associated free cholesterol
Equation: discoidal HDL [extracellular region] + CHOL [plasma membrane] -> discoidal HDL:cholesterol [extracellular region]
Where:
  discoidal HDL = complex of 2 APOA1(25-267), 25 PL, 10 CHOL
  PL = phospholipid
  discoidal HDL:cholesterol = complex of discoidal HDL, CHOL
Evidence (PubMed): 16968945, 17095732, 15994327
Follows, from another pathway: Apolipoprotein A-I binds membrane-associated cholesterol and phospholipid to form a discoidal HDL particle

Step 3: Spherical HDL binds membrane-associated free cholesterol and phospholipids
Equation: 2 CHOL [plasma membrane] + 2 PL [plasma membrane] + spherical HDL [extracellular region] -> enlarged spherical HDL [extracellular region]
Activators (+): PLTP-1 [extracellular region]
Where:
  spherical HDL = complex of 4 APOA1(25-267), 160 CHEST, 140 PL, 20 TAGs, 40 CHOL
  CHEST = cholesteryl ester
  TAGs = triglyceride
  enlarged spherical HDL = complex of 4 APOA1(25-267), 160 CHEST, 142 PL, 20 TAGs, 42 CHOL
Evidence (PubMed): 14559902

Step 4: LIPG dimer hydrolyzes HDL-associated TAG to DAG and LCFA
Equation: H2O + TAGs -> DAGs + LCFAs
Takes place in: extracellular region
Catalyst: LIPG dimer, lipoprotein lipase activity (EC 3.1.1.34)
Where:
  DAGs = diglyceride
  LCFAs = long-chain fatty acid
  LIPG dimer = complex of 2 LIPG
Evidence (PubMed): 19567873

Step 5: Serum albumin binds 2-lysophosphatidylcholine
Equation: 2 1-acyl LPC + ALB -> albumin:2-lysophosphatidylcholine complex
Takes place in: extracellular region
Where:
  1-acyl LPC = 1-O-acyl-sn-glycero-3-phosphocholine(1+)
  albumin:2-lysophosphatidylcholine complex = complex of 2 1-acyl LPC, ALB
Evidence (PubMed): 4360812, 5865378

Genes (5): ABCG1, ALB, APOA1, LIPG, PLTP

Name of the pathway: HDL remodeling
Reactome R-CFA-8964058; GO: high-density lipoprotein particle remodeling (GO:0034375)

Parent pathway: Plasma lipoprotein remodeling

Evidence (PubMed): 18460328, 15994327, 16326978